A KEGG organism pathway
Organism: Rubrobacter xylanophilus (Prokaryotes > Bacteria > Actinomycetota > Rubrobacter)
Projected from a reference pathway through KEGG orthologs, so not all of it need apply to this organism.

## Reactions
  L-Methionine => S-Adenosyl-L-methionine. Orthophosphate + Diphosphate + S-Adenosyl-L-methionine <=> ATP + L-Methionine + H2O (R00177, EC 2.5.1.6). Catalysed by S-adenosylmethionine synthetase: Rxyl_1470.
  cis-beta-D-Glucosyl-2-hydroxycinnamate => cis-2-Hydroxycinnamate. cis-beta-D-Glucosyl-2-hydroxycinnamate + H2O <=> cis-2-Hydroxycinnamate + D-Glucose (R04998, EC 3.2.1.21). Catalysed by beta-glucosidase: Rxyl_2046.
  3-Dehydroshikimate => 3,5-Dehydroshikimate. 3-Dehydroshikimate + NADP+ <=> 3,5-Dehydroshikimate + NADPH + H+ (R12885, EC 1.1.1.25). Catalysed by shikimate dehydrogenase: Rxyl_1362.

## Compounds on the reference map, across all species
S-Adenosyl-L-methionine; Acetyl-CoA; Oxaloacetate; L-Aspartate; L-Methionine; Phosphoenolpyruvate; L-Tryptophan; L-Phenylalanine; L-Tyrosine; Malonyl-CoA; Anthranilate; Agmatine; p-Coumaroyl-CoA; Chorismate; Prephenate; Caffeoyl-CoA; Geranylgeranyl diphosphate; Feruloyl-CoA; trans-Cinnamate; trans,trans-Farnesyl diphosphate; Indole; Shikimate; Coniferyl alcohol; Squalene; Bergaptol; Xanthotoxol; (S)-2,3-Epoxysqualene; 1-O-Galloyl-beta-D-glucose; 3-(2-Hydroxyphenyl)propanoate; Gallate; Scopolin; Bergapten; Scopoletin; trans-2-Hydroxycinnamate; Xanthotoxin; Isopimpinellin; Dihydrocoumarin; 3-Dehydroshikimate; 5-Hydroxyxanthotoxin; Indoleglycerol phosphate; p-Coumaroylagmatine; Pentagalloylglucose; DIMBOA-glucoside; trans-beta-D-Glucosyl-2-hydroxycinnamate; Nicotianamine; (+)-Pinoresinol; cis-2-Hydroxycinnamate; cis-beta-D-Glucosyl-2-hydroxycinnamate; Coumarin; Zeaxanthin; Dronabinol; Cannabidiol; Gramine; Hordatine A; Hordatine B; Crocetin; Crocin; beta-Amyrin; Echinocystic acid; Ginsenoside Rg1; Quillaic acid; Angelicin; Esculetin; Fraxetin; Marmesin; Psoralen; Scoparone; Umbelliferone; Deoxypodophyllotoxin; Dihydroanhydropodorhizol; Lariciresinol; Matairesinol; Cannabidiolic acid; Podophyllotoxin; 3-Hydroxyindolin-2-one; Indolin-2-one; 2'-Deoxymugineic acid; 3''-Deamino-3''-oxonicotianamine; Mugineic acid; 3-Epihydroxymugineic acid; 3-Epihydroxy-2'-deoxymugineic acid; HBOA; DIBOA; DIBOA-glucoside; Picrocrocin; Safranal; Oleanolic acid; trans-Crocetin (beta-D-glucosyl) (beta-D-gentibiosyl) ester; TRIBOA-glucoside; Isoscopoletin; Osthenol; Demethylsuberosin; Secoisolariciresinol; Feruloylagmatine; (+)-Columbianetin; Crocetin dialdehyde; (3S)-3-Hydroxycyclocitral; Dammarenediol-II; beta-D-Glucosyl crocetin; Bis(beta-D-glucosyl) crocetin; beta-D-Gentiobiosyl crocetin; Cannabigerolate; 3,5,7-Trioxododecanoyl-CoA; 2,4-Dihydroxy-6-pentylbenzoate; (-)-Lariciresinol; (-)-Pinoresinol; (+)-Secoisolariciresinol; Ginsenoside Rb1; Protopanaxadiol; Protopanaxatriol; Ginsenoside Rd; Ginsenoside Rg3; Ginsenoside F2; Ginsenoside F1; beta-Citraurin; Bursehernin; (-)-5'-Demethylyatein; Pluviatolide; 6-Hydroxyferuloyl-CoA; 3-(Aminomethyl)indole; (1H-Indol-3-yl)-N-methylmethanamine; Delta9-Tetrahydrocannabinolate; Sideretin; 2,4-Dihydroxycinnamoyl-CoA; Ginsenoside C-K; (20S)-Ginsenoside Rh2; Ginsenoside Rh1; Bergamottin; Epoxybergamottin; 6',7'-Dihydroxybergamottin; 3,5-Dehydroshikimate; 5,8-Dihydroxypsoralen; 8-Hydroxybergapten; 6,7,8-Trihydroxycoumarin; Quillaic acid 3-O-beta-D-glucuronide; Quillaic acid 3-O-beta-D-galactosyl-1,2-beta-D-glucuronide; Quillaic acid 3-O-beta-D-xylosyl-1,3-(beta-D-galactosyl-1,2)-beta-D-glucuronide; Quillaic acid 3-O-alpha-L-rhamnosyl-1,3-(beta-D-galactosyl-1,2)-beta-D-glucuronide; Quillaic acid 3-O-beta-D-xylosyl-1,3-(beta-D-galactosyl-1,2)-beta-D-glucuronide-28-O-beta-D-fucoside; Quillaic acid 3-O-alpha-L-rhamnosyl-1,3-(beta-D-galactosyl-1,2)-beta-D-glucuronide-28-O-beta-D-fucoside; Quillaic acid 3-O-beta-D-xylosyl-1,3-(beta-D-galactosyl-1,2)-beta-D-glucuronide-28-O-alpha-L-rhamnosyl-1,2-beta-D-fucoside; Quillaic acid 3-O-alpha-L-rhamnosyl-1,3-(beta-D-galactosyl-1,2)-beta-D-glucuronide-28-O-alpha-L-rhamnosyl-1,2-beta-D-fucoside; Quillaic acid 3-O-beta-D-xylosyl-1,3-(beta-D-galactosyl-1,2)-beta-D-glucuronide-28-O-beta-D-xylosyl-1,4-alpha-L-rhamnosyl-1,2-beta-D-fucoside; Quillaic acid 3-O-alpha-L-rhamnosyl-1,3-(beta-D-galactosyl-1,2)-beta-D-glucuronide-28-O-beta-D-xylosyl-1,4-alpha-L-rhamnosyl-1,2-beta-D-fucoside; Quillaic acid 3-O-beta-D-xylosyl-1,3-(beta-D-galactosyl-1,2)-beta-D-glucuronide-28-O-beta-D-xylosyl-1,3-beta-D-xylosyl-1,4-alpha-L-rhamnosyl-1,2-beta-D-fucoside; Quillaic acid 3-O-alpha-L-rhamnosyl-1,3-(beta-D-galactosyl-1,2)-beta-D-glucuronide-28-O-beta-D-xylosyl-1,3-beta-D-xylosyl-1,4-alpha-L-rhamnosyl-1,2-beta-D-fucoside; Quillaic acid 3-O-beta-D-xylosyl-1,3-(beta-D-galactosyl-1,2)-beta-D-glucuronide-28-O-beta-D-apiosyl-1,3-beta-D-xylosyl-1,4-alpha-L-rhamnosyl-1,2-beta-D-fucoside; Quillaic acid 3-O-alpha-L-rhamnosyl-1,3-(beta-D-galactosyl-1,2)-beta-D-glucuronide-28-O-beta-D-apiosyl-1,3-beta-D-xylosyl-1,4-alpha-L-rhamnosyl-1,2-beta-D-fucoside; Quillaic acid 3-O-beta-D-xylosyl-1,3-(beta-D-galactosyl-1,2)-beta-D-glucuronide 28-O-beta-D-apiosyl-1,3-beta-D-xylosyl-1,4-(beta-D-glucosyl-1,3)-alpha-L-rhamnosyl-1,2-(alpha-L-rhamnosyl-1,3)-4-O-acetyl-beta-D-fucoside

The pathway described above: Biosynthesis of various plant secondary metabolites - Rubrobacter xylanophilus
KEGG pathway rxy00999
Class: Metabolism > Biosynthesis of other secondary metabolites

## Related pathways
  Glycolysis / Gluconeogenesis; Citrate cycle (TCA cycle); Cysteine and methionine metabolism; Phenylalanine, tyrosine and tryptophan biosynthesis; Terpenoid backbone biosynthesis
